GMP biosynthesis in Sulfurospirillum halorespirans DSM 13726

Class: Purine metabolism. Proteins placed by automatic annotation (unreviewed entries).

Sub-pathway: GMP from XMP (L-Gln route)
Step 1 of 1: GMP synthase (glutamine-hydrolyzing) (EC 6.3.5.2). Genes: guaA (SHALO_0766, A0A1D7THS4)
  XMP + L-glutamine + ATP + H2O = GMP + L-glutamate + AMP + diphosphate + 2 H(+) [RHEA:11680]
